Organism: Oryza meyeriana var. granulata

Inferred computationally, by protein orthology, from the curated rice pathway; names of forms and residue numbers follow that pathway's proteins.

Steps (the source gives no order; links and order are inferred where one step's product is used by another), forming a cycle whose starting point here is arbitrary:

Step 1. Arsenite export Lsi2
Inputs: arsenite(3-) [cytosol]
Outputs: arsenite(3-) [extracellular region]
Enzyme or catalyst: Homologues of Lsi2 [plasma membrane], arsenite transmembrane transporter activity
Where:
  Homologues of Lsi2 = any of GrLcomp106187_c0_seq1, GrLcomp78049_c0_seq1, GrLcomp106187_c0_seq3, GrLcomp107644_c0_seq4, GrLcomp78049_c0_seq2, GrLcomp106187_c0_seq4, GrLcomp107644_c0_seq1, GrLcomp107644_c0_seq3, GrLcomp107644_c0_seq2, GrLcomp93532_c0_seq1, GrLcomp106187_c0_seq2
Followed by: step 2, step 3

Step 2. Arsenite import by aquaporins
Inputs: arsenite(3-) [extracellular region]
Outputs: arsenite(3-) [cytosol]
Enzyme or catalyst: Aquaporins [plasma membrane], arsenite transmembrane transporter activity
Where:
  Aquaporins = any of Homologues of Lsi1, Homologues of NIP3;1, Homologues of NIP3;2
  Homologues of Lsi1 = any of GrLcomp96761_c0_seq2, GrLcomp96759_c0_seq1, GrLcomp67623_c0_seq2
  Homologues of NIP3;1 = any of GrLcomp108179_c0_seq3, GrLcomp109600_c0_seq3
  Homologues of NIP3;2 = any of GrLcomp104915_c0_seq9, GrLcomp100083_c0_seq1, GrLcomp104915_c0_seq5, GrLcomp104915_c0_seq7, GrLcomp88861_c1_seq2, GrLcomp88861_c1_seq1, GrLcomp100083_c0_seq2, GrLcomp100697_c1_seq3
Followed by: step 1

Step 3. Arsenite import by NRAMP1
Inputs: arsenite(3-) [extracellular region]
Outputs: arsenite(3-) [cytosol]
Enzyme or catalyst: Homologues of NRAMP1 [plasma membrane], arsenite transmembrane transporter activity
Where:
  Homologues of NRAMP1 = any of GrLcomp902600_c0_seq1, GrLcomp105078_c0_seq1, GrLcomp100972_c0_seq1, GrLcomp23293_c0_seq1, GrLcomp61889_c0_seq1, GrLcomp72621_c0_seq1, GrLcomp2228726_c0_seq1, GrLcomp61844_c0_seq1
Followed by: step 1

Step 4. Arsenate import by PT8
Inputs: arsenate [extracellular region]
Outputs: arsenate [cytosol]
Enzyme or catalyst: Homologues of PT8 [plasma membrane], arsenate ion transmembrane transporter activity
Where:
  arsenate = arsenic acid
  Homologues of PT8 = any of GrLcomp110007_c0_seq4, GrLcomp109346_c0_seq3, GrLcomp110007_c0_seq7, GrLcomp110007_c0_seq3

Step 5. Arsenate import by PT1
Inputs: arsenate [extracellular region]
Outputs: arsenate [cytosol]
Enzyme or catalyst: Homologues of PT8 [plasma membrane], arsenate ion transmembrane transporter activity

Step 6. DMAA import
Inputs: DMAA [extracellular region]
Outputs: DMAA [cytosol]
Enzyme or catalyst: Homologues of Lsi1 [plasma membrane], obsolete inorganic molecular entity transmembrane transporter activity
Where:
  DMAA = dimethylarsinic acid

Step 7. MMAA import
Inputs: MMAA [extracellular region]
Outputs: MMAA [cytosol]
Where:
  MMAA = methylarsonic acid

Step 8. Arsenate import by PT4
Inputs: arsenate [extracellular region]
Outputs: arsenate [cytosol]
Enzyme or catalyst: Homologues of PT8 [plasma membrane], arsenate ion transmembrane transporter activity

Members (36): GrLcomp100083_c0_seq1, GrLcomp100083_c0_seq2, GrLcomp100697_c1_seq3, GrLcomp100972_c0_seq1, GrLcomp104915_c0_seq5, GrLcomp104915_c0_seq7, GrLcomp104915_c0_seq9, GrLcomp105078_c0_seq1, GrLcomp106187_c0_seq1, GrLcomp106187_c0_seq2, GrLcomp106187_c0_seq3, GrLcomp106187_c0_seq4, GrLcomp107644_c0_seq1, GrLcomp107644_c0_seq2, GrLcomp107644_c0_seq3, GrLcomp107644_c0_seq4, GrLcomp108179_c0_seq3, GrLcomp109346_c0_seq3, GrLcomp109600_c0_seq3, GrLcomp110007_c0_seq3, GrLcomp110007_c0_seq4, GrLcomp110007_c0_seq7, GrLcomp2228726_c0_seq1, GrLcomp23293_c0_seq1, GrLcomp61844_c0_seq1, GrLcomp61889_c0_seq1, GrLcomp67623_c0_seq2, GrLcomp72621_c0_seq1, GrLcomp78049_c0_seq1, GrLcomp78049_c0_seq2, GrLcomp88861_c1_seq1, GrLcomp88861_c1_seq2, GrLcomp902600_c0_seq1, GrLcomp93532_c0_seq1, GrLcomp96759_c0_seq1, GrLcomp96761_c0_seq2

Name of the pathway: Arsenic uptake and detoxification
Plant Reactome R-OGR-9618218; GO: arsenate ion transmembrane transport (GO:1901684)

Parent pathway: Response to heavy metals